Organism: Viridibacillus arvi. Proteins placed by automatic annotation (unreviewed entries).

Sub-pathway: sn-glycerol 3-phosphate from glycerol
Step 1 of 1: glycerol kinase (EC 2.7.1.30). Genes: glpK (AMD00_22125, A0A0M0L925)
  glycerol + ATP = sn-glycerol 3-phosphate + ADP + H(+) [RHEA:21644]

Sub-pathway: glycerone phosphate from sn-glycerol 3-phosphate (anaerobic route)
Step 1 of 1: glycerol-3-phosphate dehydrogenase (EC 1.1.5.3). Genes: AMD00_20910 (A0A0M0LBP9), AMD00_12595 (A0A0M0LDT5)
  a quinone + sn-glycerol 3-phosphate = dihydroxyacetone phosphate + a quinol [RHEA:18977]

Pathway: glycerol degradation via glycerol kinase pathway (polyol metabolism) in Viridibacillus arvi.
